Reactions with no subsystem in Actinotalea ferrariae CF5 4
Subsystem of EMBL GEMs Actinotalea ferrariae CF5 4, a genome-scale metabolic model of Actinotalea ferrariae CF5 4. It holds 13 reactions and 6 genes.

reaction | equation | compartment | EC | gene rule | PMID
CMLDC: 4 carboxymuconolactone decarboxylase | 4-Carboxymuconolactone => CO2 + H+ + 5-Oxo-4,5-dihydrofuran-2-acetate | cytosol | 4.1.1.44 | WP_081802181.1 | -
KARA1i: Acetohydroxy acid isomeroreductase | (S)-2-Acetolactate + H+ + Nicotinamide adenine dinucleotide phosphate - reduced => (R)-2,3-Dihydroxy-3-methylbutanoate + Nicotinamide adenine dinucleotide phosphate | cytosol | 1.1.1.86 | WP_034221796.1 | -
KAT2: 3-ketoacyl-CoA thiolase | 3-Oxohexanoyl-CoA + Coenzyme A => Acetyl-CoA + Butanoyl-CoA | cytosol | 2.3.1.9 | WP_034226630.1 or WP_034229299.1 | -
KAT3: 3-ketoacyl-CoA thiolase | 3-Oxooctanoyl-CoA + Coenzyme A => Acetyl-CoA + Hexanoyl-CoA (n-C6:0CoA) | cytosol | 2.3.1.9 | WP_034226630.1 or WP_034229299.1 | -
KAT4: 3-ketoacyl-CoA thiolase | 3-Oxodecanoyl-CoA + Coenzyme A => Acetyl-CoA + Octanoyl-CoA (n-C8:0CoA) | cytosol | 2.3.1.9 | WP_034226630.1 or WP_034229299.1 | -
KAT5: 3-ketoacyl-CoA thiolase | 3-Oxododecanoyl-CoA + Coenzyme A => Acetyl-CoA + Decanoyl-CoA (n-C10:0CoA) | cytosol | 2.3.1.9 | WP_034226630.1 or WP_034229299.1 | -
KAT6: 3-ketoacyl-CoA thiolase | 3-Oxotetradecanoyl-CoA + Coenzyme A => Acetyl-CoA + Dodecanoyl-CoA (n-C12:0CoA) | cytosol | 2.3.1.9 | WP_034226630.1 or WP_034229299.1 | -
KAT7: 3-ketoacyl-CoA thiolase | 3-Oxohexadecanoyl-CoA + Coenzyme A => Acetyl-CoA + Tetradecanoyl-CoA (n-C14:0CoA) | cytosol | 2.3.1.9 | WP_034226630.1 or WP_034229299.1 | -
KDOCT | CTP + 3-Deoxy-D-manno-2-octulosonate => CMP-3-deoxy-D-manno-octulosonate + Diphosphate | cytosol | 2.7.7.38 | - | -
PGM_1: Phosphoglycerate mutase | 3-Phospho-D-glycerate <=> D-Glycerate 2-phosphate | cytosol | 5.4.2.12 | WP_034227979.1 | -
PPGKr | D-Glucose 6-phosphate + H2O => D-Glucose + Phosphate | cytosol | 3.1.3.9 | WP_052022269.1 | -
SCYSSL_1: SCYSSL | 2 Reduced glutathione + S-Sulfo-L-cysteine <=> L-Cysteine + Oxidized glutathione + H+ + Sulfite | cytosol | - | - | -
Growth: Biomass reaction | 0.000215957 10-Formyltetrahydrofolate + 0.497466 L-Alanine + 0.000215957 S-Adenosyl-L-methionine + 0.286451 L-Arginine + 0.233442 L-Asparagine + 0.233442 L-Aspartate + 52.4155 ATP + 0.00504062 Calcium + 0.00504062 Chloride + 0.000557809 Coenzyme A + 9.68419e-05 Co2+ + 0.129292 CTP + 0.000686609 Cu2+ + 0.0886878 L-Cysteine + 0.0253397 DATP + 0.0261638 DCTP + 0.0261638 DGTP + 0.0253397 DTTP + 0.000215957 Flavin adenine dinucleotide oxidized + 0.00650293 Fe2+ + 0.00756142 Fe3+ + 0.254849 L-Glutamine + 0.254849 L-Glutamate + 0.59329 Glycine + 0.208303 GTP + 47.0666 H2O + 0.0917461 L-Histidine + 0.281354 L-Isoleucine + 0.189029 Potassium + 0.436303 L-Leucine + 0.332324 L-Lysine + 0.148832 L-Methionine + 0.00840103 Magnesium + 0.000215957 5,10-Methylenetetrahydrofolate + 0.000669178 Mn2+ + 9.68419e-05 Menaquinol 8 + 0.00177318 Nicotinamide adenine dinucleotide + 0.000432883 Nicotinamide adenine dinucleotide phosphate + 0.179414 L-Phenylalanine + 0.214074 L-Proline + 0.000215957 Pyridoxal 5'-phosphate + 0.000215957 Riboflavin + 0.208977 L-Serine + 0.004201 Sulfate + 0.000215957 5,6,7,8-Tetrahydrofolate + 0.000215957 Thiamine diphosphate + 0.245675 L-Threonine + 0.0550478 L-Tryptophan + 0.133541 L-Tyrosine + 0.0968419 Undecaprenyl-diphospho-N-acetylmuramoyl-(N-acetylglucosamine)-L-ala-D-glu-meso-2,6-diaminopimeloyl-D-ala-D-ala + 0.139553 UTP + 0.409798 L-Valine + 0.000330231 Zinc => 52.2462 ADP + 52.2462 H+ + 52.242 Phosphate + 0.749462 Diphosphate | cytosol | - | - | -